EMBL GEMs Chryseobacterium piperi CTM: Exchange and demand reactions
Organism: Chryseobacterium piperi CTM
177 reactions.

Boundary reactions, extracellular space, both ways: D-Glucose; H2O; 1,4-alpha-D-glucan; H+; 2-Phosphoglycolate; L-Leucine; 3 Hydroxyphenylacetic acid; 3-Hydroxypropanoate; 3-Oxoadipate; 4-Aminobenzoate; 4-Hydroxybenzaldehyde; 4-Hydroxy-benzyl alcohol; 4-Hydroxybenzoate; Chloride; L-Arabinose; L Arabinitol; Acetaldehyde; Acetate; Choline; 4-Amino-4-deoxy-L-arabinose modified core oligosaccharide lipid A; Phosphate; Adenosine; Inosine; Ammonium; 2-Oxoglutarate; L-Malate; D-Alanyl-D-alanine; L-Asparagine; D-Alanine; L-Glutamine; L-Arginine; Allantoin; Cys-Gly; Maltose; Amylose (n=300 repeat units, alpha-1,4-glc); N-Acetyl-D-glucosamine(anhydrous)N-Acetylmuramic acid; D Arabinose; Fe3+; Ornithine; L-Aspartate; L-Phenylalanine; Arsenite; Arsenate; Potassium; L-Proline; Cellobiose; Methanol; Butyrate (n-C4:0); Benzoate; Calcium; Choline sulfate; Citrate; Magnesium; Mn2+; Co2+; Zinc; Succinate; Formate; Oxalate; CO2; L-Carnitine; Cu2+; Cu+; O2; L-Glutamate; Cytidine; Deoxyadenosine; Deoxyinosine; Decanoate (n-C10:0); Deoxycytidine; Deoxyguanosine; Deoxyribose; Deoxyuridine; Phosphoethanolamine KDO(2)-lipid (A); D-Galacturonate; Ethanolamine; Ethanol; H2; Fe2+; Enterochelin; Fe-enterobactin; Ferrioxamine-E-fe; Ferrioxamine-E; D-Fructose; Fumarate; D-Glucose 1-phosphate; Sn-Glycero-3-phosphoethanolamine; Alpha-D-Galactose 1-phosphate; D-Galactose; Galactitol; Reduced glutathione; D-Gluconate; D-Glucuronate; Beta-1,3/1,4-glucan (Barley, n=6, Glc beta1->3,4 Glc); Beta-1,3/1,4-glucan (Barley, n=4, Glc beta1->3,4 Glc); D-Glyceraldehyde; Glycine betaine; Glycolate; Glycogen (n=1500 repeat units) (glc alpha 1,4/6 glc); Glycerol; 4-Amino-4-deoxy-L-arabinose modified core oligosaccharide lipid A (G. metallireducens, variant 2); Guanosine; Oxidized glutathione; Hydrogen peroxide; Guanine; Hydrogen sulfide; Protoheme; L-Histidine; 4-Hydroxyphenylacetate; Hypoxanthine; Hexanoate (n-C6:0); Taurine; Isobutyrate; Isocitrate; Indole 3 acetaldehyde; L-Isoleucine; Myo-Inositol; KDO(2)-lipid IV(A); Lactose; L-alanine-L-glutamate; L-Lactate; Laminaribiose; D-Malate; Mannotetraose; Two linked disacharide pentapeptide murein units (uncrosslinked, middle of chain); Two disacharide linked murein units, pentapeptide crosslinked tetrapeptide (A2pm->D-ala) (middle of chain); Two disacharide linked murein units, pentapeptide corsslinked tripeptide (A2pm->A2pm) (middle of chain); Three linked disacharide pentapeptide murein units (uncrosslinked, middle of chain); Three disacharide linked murein units (pentapeptide crosslinked tetrapeptide (A2pm->D-ala) tetrapeptide corsslinked tetrapeptide (A2pm->D-ala)) (middle of chain); L-Methionine; Undecaprenyl-diphospho-N-acetylmuramoyl-(N-acetylglucosamine)-L-ala-D-glu-meso-2,6-diaminopimeloyl-D-ala-D-ala; Undecaprenyl diphosphate; NMN; Nitrite; N Ribosylnicotinamide C11H15N2O5; Nitrate; Nitric oxide; Uridine; (O16 antigen)x4 core oligosaccharide lipid A; Oxaloacetate; Octanoate (n-C8:0); Orotate; Phenylacetic acid; Phthiocerol dimycocerosate A (Mtb); Propionate (n-C3:0); L-Prolinylglycine; Putrescine; Pyridoxine; Pyruvate; Sulfate.
Boundary reactions, extracellular space, both ways: L-Tryptophan; L-Tyrosine; L-Valine; Raffinose; Ribitol; Spermidine; Urea; Shikimate; Sulfite; Sulfur; Sucrose; D-tartrate; Thiamin; Thymidine; Thymine; Toluene; Trehalose; Thiosulfate; Undecaprenyl phosphate; Xanthosine; Xylotriose; D-Xylose; Xylobiose.
Boundary reactions, cytosol, leaves the system: P-Cresol; 5'-deoxyribose; Lipoate (protein bound); Siroheme.